UMP biosynthesis via salvage pathway in Crystallibacter crystallopoietes

Class: Pyrimidine metabolism. Proteins placed by automatic annotation (unreviewed entries).

Sub-pathway: UMP from uracil
Step 1 of 1: uracil phosphoribosyltransferase (EC 2.4.2.9). Genes: upp (SAMN04489742_1444, A0A1H1BJR2)
  UMP + diphosphate = 5-phospho-alpha-D-ribose 1-diphosphate + uracil [RHEA:13017]
